Organism: Galdieria sulphuraria
Source: MapMan bin assignment (Mercator4 X4, Ensembl Plants 39)

CPSF100/Ydh1 component (1):
Gasu_29890

CPSF73/Ysh1 component (1):
- Gasu_53550 (cleavage and polyadenylation specifity factor protein)

Pfs2/FY component (1):
- Gasu_14510 (hypothetical protein)

Symplekin/Pta1 component (1):
- Gasu_58850 (tight junction plaque protein Symplekin-like protein)

MapMan bin: RNA processing > RNA 3'-end polyadenylation > Cleavage and Polyadenylation Specificity Factor (CPSF) complex
Identifier: 16.2.3
Parent bin: RNA processing > RNA 3'-end polyadenylation
Child terms with annotated genes: RNA processing > RNA 3'-end polyadenylation > Cleavage and Polyadenylation Specificity Factor (CPSF) complex > CPSF100/Ydh1 component (1); RNA processing > RNA 3'-end polyadenylation > Cleavage and Polyadenylation Specificity Factor (CPSF) complex > CPSF73/Ysh1 component (1); RNA processing > RNA 3'-end polyadenylation > Cleavage and Polyadenylation Specificity Factor (CPSF) complex > Pfs2/FY component (1); RNA processing > RNA 3'-end polyadenylation > Cleavage and Polyadenylation Specificity Factor (CPSF) complex > Symplekin/Pta1 component (1)
